A KEGG organism pathway
Organism: Streptomyces tuirus (Prokaryotes > Bacteria > Actinomycetota > Streptomyces)
Projected from a reference pathway through KEGG orthologs, so not all of it need apply to this organism.

[Reactions]
L-4-Hydroxyphenylglycine + L-Arginine + L-Serine => Nocardicin G. 5 ATP + 3 L-4-Hydroxyphenylglycine + L-Arginine + L-Serine + H2O <=> 5 AMP + 5 Diphosphate + Nocardicin G + L-4-Hydroxyphenylglycyl-L-arginine (R10880). Catalysed by MbtH protein: GCM10017668_62320.
L-Aspartate => 4-Phospho-L-aspartate. ATP + L-Aspartate <=> ADP + 4-Phospho-L-aspartate (R00480, EC 2.7.2.4). Catalysed by aspartate kinase: GCM10017668_37780.
Sulfate => Adenylyl sulfate. ATP + Sulfate <=> Diphosphate + Adenylyl sulfate (R00529, EC 2.7.7.4). Catalysed by sulfate adenylyltransferase subunit 1: GCM10017668_56050; sulfate adenylyltransferase subunit 2: GCM10017668_56060.
Pyruvate + L-Aspartate 4-semialdehyde => (2S,4S)-4-Hydroxy-2,3,4,5-tetrahydrodipicolinate. L-Aspartate 4-semialdehyde + Pyruvate <=> (2S,4S)-4-Hydroxy-2,3,4,5-tetrahydrodipicolinate + H2O (R10147, EC 4.3.3.7). Catalysed by 4-hydroxy-tetrahydrodipicolinate synthase: dapA (GCM10017668_01410), GCM10017668_14850, GCM10017668_21770, dapA2 (GCM10017668_52230).
(2S,4S)-4-Hydroxy-2,3,4,5-tetrahydrodipicolinate => 2,3,4,5-Tetrahydrodipicolinate. 2,3,4,5-Tetrahydrodipicolinate + NAD+ + H2O <=> (2S,4S)-4-Hydroxy-2,3,4,5-tetrahydrodipicolinate + NADH + H+ (R04198, EC 1.17.1.8). Catalysed by 4-hydroxy-tetrahydrodipicolinate reductase: dapB (GCM10017668_52170).
(2S,4S)-4-Hydroxy-2,3,4,5-tetrahydrodipicolinate => 2,3,4,5-Tetrahydrodipicolinate. 2,3,4,5-Tetrahydrodipicolinate + NADP+ + H2O <=> (2S,4S)-4-Hydroxy-2,3,4,5-tetrahydrodipicolinate + NADPH + H+ (R04199, EC 1.17.1.8). Catalysed by 4-hydroxy-tetrahydrodipicolinate reductase: dapB.
(S)-4-Hydroxymandelate => 4-Hydroxyphenylglyoxylate. (S)-4-Hydroxymandelate + Oxygen <=> 4-Hydroxyphenylglyoxylate + Hydrogen peroxide (R06633, EC 1.1.3.46). Catalysed by 4-hydroxymandelate oxidase: GCM10017668_03330.

[Other genes on the map]
asd (GCM10017668_23240): aspartate-semialdehyde dehydrogenase [K00133; EC 1.2.1.11]
asd (GCM10017668_37790): aspartate-semialdehyde dehydrogenase [K00133; EC 1.2.1.11]

This pathway is Monobactam biosynthesis - Streptomyces tuirus.
KEGG pathway stui00261
Class: Metabolism > Biosynthesis of other secondary metabolites
